Organism: Tepidibacillus fermentans. Proteins placed by automatic annotation (unreviewed entries).

Member: molybdopterin molybdotransferase (EC 2.10.1.1). Genes: EDD72_12026 (A0A4R3K9D6), EDD72_101200 (A0A4R3KKV1), EDD72_101201 (A0A4R3KLQ4)
  adenylyl-molybdopterin + molybdate = Mo-molybdopterin + AMP + H(+) [RHEA:35047]
Member: GTP 3',8-cyclase (EC 4.1.99.22). Genes: moaA (EDD72_101196, A0A4R3KLA8)
  GTP + AH2 + S-adenosyl-L-methionine = (8S)-3',8-cyclo-7,8-dihydroguanosine 5'-triphosphate + 5'-deoxyadenosine + L-methionine + A + H(+) [RHEA:49576]
Member: cyclic pyranopterin monophosphate synthase (EC 4.6.1.17). Genes: moaC (EDD72_101195, A0A4R3KM38)
  (8S)-3',8-cyclo-7,8-dihydroguanosine 5'-triphosphate = cyclic pyranopterin phosphate + diphosphate [RHEA:49580]
Other members. Genes: EDD72_101194 (A0A4R3KKV7)

Pathway: molybdopterin biosynthesis (cofactor biosynthesis) in Tepidibacillus fermentans.
